Pyruvate fermentation to lactate in Kosakonia oryziphila

Class: Fermentation. Proteins placed by automatic annotation (unreviewed entries).

Sub-pathway: (S)-lactate from pyruvate
Step 1 of 1: L-lactate dehydrogenase (EC 1.1.1.27). Genes: ldh (GA0061070_103246, A0A1C4F7F8)
  (S)-lactate + NAD(+) = pyruvate + NADH + H(+) [RHEA:23444]
